GDP-L-fucose biosynthesis via de novo pathway in Dendroctonus ponderosae

Class: Nucleotide-sugar biosynthesis. Proteins placed by automatic annotation (unreviewed entries).

Other members. Genes: J3JXU2
